A KEGG organism pathway
Organism: Anomalospiza imberbis (cuckoo-finch) (Eukaryotes > Animals > Birds > Passeriformes)
Derived from the reference map by orthology, which does not show that the pathway is active here.
Only part of this genome's gene assignments is listed here.

## Reaction sequence 1
1) Acyl-CoA + Acetyl-CoA => 3-Oxoacyl-CoA. Acyl-CoA + Acetyl-CoA <=> CoA + 3-Oxoacyl-CoA (R00391, EC 2.3.1.16). Catalysed by acetyl-CoA acyltransferase 2: ACAA2 (137465410); acetyl-CoA acyltransferase: HADHB (137470085).
2) 3-Oxoacyl-CoA <=> (3S)-3-Hydroxyacyl-CoA. (3S)-3-Hydroxyacyl-CoA + NAD+ <=> 3-Oxoacyl-CoA + NADH + H+ (R01778, EC 1.1.1.211, 1.1.1.35). Catalysed by 3-hydroxyacyl-CoA dehydrogenase: HADH (137472384); enoyl-CoA hydratase / long-chain 3-hydroxyacyl-CoA dehydrogenase: HADHA (137470084).
3) (3S)-3-Hydroxyacyl-CoA <=> trans-2,3-Dehydroacyl-CoA. (3S)-3-Hydroxyacyl-CoA <=> trans-2,3-Dehydroacyl-CoA + H2O (R02685, EC 4.2.1.17). Catalysed by enoyl-CoA hydratase: ECHS1 (137477787); enoyl-CoA hydratase / long-chain 3-hydroxyacyl-CoA dehydrogenase: HADHA.
4) trans-2,3-Dehydroacyl-CoA => Acyl-CoA. Acyl-CoA + NADP+ <=> trans-2,3-Dehydroacyl-CoA + NADPH + H+ (R07162, EC 1.3.1.38). Catalysed by mitochondrial enoyl-[acyl-carrier protein] reductase / trans-2-enoyl-CoA reductase: MECR (137462257).
5) From the substrate of step 1: Butanoyl-CoA + Acetyl-CoA => 3-Oxohexanoyl-CoA. Acetyl-CoA + Butanoyl-CoA <=> CoA + 3-Oxohexanoyl-CoA (R01177, EC 2.3.1.16). Catalysed by acetyl-CoA acyltransferase 2: ACAA2; acetyl-CoA acyltransferase: HADHB.
6) 3-Oxohexanoyl-CoA <=> (S)-Hydroxyhexanoyl-CoA. (S)-Hydroxyhexanoyl-CoA + NAD+ <=> 3-Oxohexanoyl-CoA + NADH + H+ (R04748, EC 1.1.1.211, 1.1.1.35). Catalysed by 3-hydroxyacyl-CoA dehydrogenase: HADH; enoyl-CoA hydratase / long-chain 3-hydroxyacyl-CoA dehydrogenase: HADHA.
7) (S)-Hydroxyhexanoyl-CoA <=> trans-Hex-2-enoyl-CoA. (S)-Hydroxyhexanoyl-CoA <=> trans-Hex-2-enoyl-CoA + H2O (R04749, EC 4.2.1.17). Catalysed by enoyl-CoA hydratase: ECHS1; enoyl-CoA hydratase / long-chain 3-hydroxyacyl-CoA dehydrogenase: HADHA.
8) trans-Hex-2-enoyl-CoA => Hexanoyl-CoA. trans-Hex-2-enoyl-CoA + NADPH + H+ <=> Hexanoyl-CoA + NADP+ (R06985, EC 1.3.1.38). Catalysed by mitochondrial enoyl-[acyl-carrier protein] reductase / trans-2-enoyl-CoA reductase: MECR.
9) Hexanoyl-CoA + Acetyl-CoA => 3-Oxooctanoyl-CoA. Hexanoyl-CoA + Acetyl-CoA <=> CoA + 3-Oxooctanoyl-CoA (R04747, EC 2.3.1.16). Catalysed by acetyl-CoA acyltransferase 2: ACAA2; acetyl-CoA acyltransferase: HADHB.
10) 3-Oxooctanoyl-CoA <=> (S)-3-Hydroxyoctanoyl-CoA. (S)-3-Hydroxyoctanoyl-CoA + NAD+ <=> 3-Oxooctanoyl-CoA + NADH + H+ (R04745, EC 1.1.1.211, 1.1.1.35). Catalysed by 3-hydroxyacyl-CoA dehydrogenase: HADH; enoyl-CoA hydratase / long-chain 3-hydroxyacyl-CoA dehydrogenase: HADHA.
11) (S)-3-Hydroxyoctanoyl-CoA <=> trans-Oct-2-enoyl-CoA. (S)-3-Hydroxyoctanoyl-CoA <=> trans-Oct-2-enoyl-CoA + H2O (R04746, EC 4.2.1.17). Catalysed by enoyl-CoA hydratase: ECHS1; enoyl-CoA hydratase / long-chain 3-hydroxyacyl-CoA dehydrogenase: HADHA.
12) trans-Oct-2-enoyl-CoA => Octanoyl-CoA. Octanoyl-CoA + NADP+ <=> trans-Oct-2-enoyl-CoA + NADPH + H+ (R03776, EC 1.3.1.38). Catalysed by mitochondrial enoyl-[acyl-carrier protein] reductase / trans-2-enoyl-CoA reductase: MECR.
13) Octanoyl-CoA + Acetyl-CoA => 3-Oxodecanoyl-CoA. Octanoyl-CoA + Acetyl-CoA <=> CoA + 3-Oxodecanoyl-CoA (R03778, EC 2.3.1.16). Catalysed by acetyl-CoA acyltransferase 2: ACAA2; acetyl-CoA acyltransferase: HADHB.
14) 3-Oxodecanoyl-CoA <=> (S)-Hydroxydecanoyl-CoA. (S)-Hydroxydecanoyl-CoA + NAD+ <=> 3-Oxodecanoyl-CoA + NADH + H+ (R04743, EC 1.1.1.211, 1.1.1.35). Catalysed by 3-hydroxyacyl-CoA dehydrogenase: HADH; enoyl-CoA hydratase / long-chain 3-hydroxyacyl-CoA dehydrogenase: HADHA.
15) (S)-Hydroxydecanoyl-CoA <=> trans-Dec-2-enoyl-CoA. (S)-Hydroxydecanoyl-CoA <=> trans-Dec-2-enoyl-CoA + H2O (R04744, EC 4.2.1.17). Catalysed by enoyl-CoA hydratase: ECHS1; enoyl-CoA hydratase / long-chain 3-hydroxyacyl-CoA dehydrogenase: HADHA.
16) trans-Dec-2-enoyl-CoA => Decanoyl-CoA. Decanoyl-CoA + NADP+ <=> trans-Dec-2-enoyl-CoA + NADPH + H+ (R04753, EC 1.3.1.38). Catalysed by mitochondrial enoyl-[acyl-carrier protein] reductase / trans-2-enoyl-CoA reductase: MECR.
17) Decanoyl-CoA + Acetyl-CoA => 3-Oxododecanoyl-CoA. Decanoyl-CoA + Acetyl-CoA <=> CoA + 3-Oxododecanoyl-CoA (R04742, EC 2.3.1.16). Catalysed by acetyl-CoA acyltransferase 2: ACAA2; acetyl-CoA acyltransferase: HADHB.
18) 3-Oxododecanoyl-CoA <=> (S)-3-Hydroxydodecanoyl-CoA. (S)-3-Hydroxydodecanoyl-CoA + NAD+ <=> 3-Oxododecanoyl-CoA + NADH + H+ (R04741, EC 1.1.1.211, 1.1.1.35). Catalysed by 3-hydroxyacyl-CoA dehydrogenase: HADH; enoyl-CoA hydratase / long-chain 3-hydroxyacyl-CoA dehydrogenase: HADHA.
19) (S)-3-Hydroxydodecanoyl-CoA <=> 2-trans-Dodecenoyl-CoA. (S)-3-Hydroxydodecanoyl-CoA <=> 2-trans-Dodecenoyl-CoA + H2O (R04170, EC 4.2.1.17). Catalysed by enoyl-CoA hydratase: ECHS1; enoyl-CoA hydratase / long-chain 3-hydroxyacyl-CoA dehydrogenase: HADHA.
20) 2-trans-Dodecenoyl-CoA => Lauroyl-CoA. Lauroyl-CoA + NADP+ <=> 2-trans-Dodecenoyl-CoA + NADPH + H+ (R03856, EC 1.3.1.38). Catalysed by mitochondrial enoyl-[acyl-carrier protein] reductase / trans-2-enoyl-CoA reductase: MECR.
21) Lauroyl-CoA + Acetyl-CoA => 3-Oxotetradecanoyl-CoA. Lauroyl-CoA + Acetyl-CoA <=> CoA + 3-Oxotetradecanoyl-CoA (R03858, EC 2.3.1.16). Catalysed by acetyl-CoA acyltransferase 2: ACAA2; acetyl-CoA acyltransferase: HADHB.
22) 3-Oxotetradecanoyl-CoA <=> (S)-3-Hydroxytetradecanoyl-CoA. (S)-3-Hydroxytetradecanoyl-CoA + NAD+ <=> 3-Oxotetradecanoyl-CoA + NADH (R04739, EC 1.1.1.211, 1.1.1.35). Catalysed by 3-hydroxyacyl-CoA dehydrogenase: HADH; enoyl-CoA hydratase / long-chain 3-hydroxyacyl-CoA dehydrogenase: HADHA.
23) (S)-3-Hydroxytetradecanoyl-CoA <=> trans-Tetradec-2-enoyl-CoA. (S)-3-Hydroxytetradecanoyl-CoA <=> trans-Tetradec-2-enoyl-CoA + H2O (R04740, EC 4.2.1.17). Catalysed by enoyl-CoA hydratase: ECHS1; enoyl-CoA hydratase / long-chain 3-hydroxyacyl-CoA dehydrogenase: HADHA.
24) trans-Tetradec-2-enoyl-CoA => Tetradecanoyl-CoA. Tetradecanoyl-CoA + NADP+ <=> trans-Tetradec-2-enoyl-CoA + NADPH + H+ (R03989, EC 1.3.1.38). Catalysed by mitochondrial enoyl-[acyl-carrier protein] reductase / trans-2-enoyl-CoA reductase: MECR.
25) Tetradecanoyl-CoA + Acetyl-CoA => 3-Oxopalmitoyl-CoA. Tetradecanoyl-CoA + Acetyl-CoA <=> CoA + 3-Oxopalmitoyl-CoA (R03991, EC 2.3.1.16). Catalysed by acetyl-CoA acyltransferase 2: ACAA2; acetyl-CoA acyltransferase: HADHB.
26) 3-Oxopalmitoyl-CoA <=> (S)-3-Hydroxyhexadecanoyl-CoA. (S)-3-Hydroxyhexadecanoyl-CoA + NAD+ <=> 3-Oxopalmitoyl-CoA + NADH + H+ (R04737, EC 1.1.1.211, 1.1.1.35). Catalysed by 3-hydroxyacyl-CoA dehydrogenase: HADH; enoyl-CoA hydratase / long-chain 3-hydroxyacyl-CoA dehydrogenase: HADHA.
27) (S)-3-Hydroxyhexadecanoyl-CoA <=> trans-Hexadec-2-enoyl-CoA. (S)-3-Hydroxyhexadecanoyl-CoA <=> trans-Hexadec-2-enoyl-CoA + H2O (R04738, EC 4.2.1.17). Catalysed by enoyl-CoA hydratase: ECHS1; enoyl-CoA hydratase / long-chain 3-hydroxyacyl-CoA dehydrogenase: HADHA.
28) trans-Hexadec-2-enoyl-CoA => Palmitoyl-CoA. Palmitoyl-CoA + NADP+ <=> trans-Hexadec-2-enoyl-CoA + NADPH + H+ (R01278, EC 1.3.1.38). Catalysed by mitochondrial enoyl-[acyl-carrier protein] reductase / trans-2-enoyl-CoA reductase: MECR.

## Further reactions
- Palmitoyl-CoA => Hexadecanoic acid. Palmitoyl-CoA + H2O <=> CoA + Hexadecanoic acid (R01274, EC 3.1.2.2, 3.1.2.22). Catalysed by acyl-coenzyme A thioesterase 1/2/4: 137475730; palmitoyl-protein thioesterase: PPT1 (137462473); acyl-coenzyme A thioesterase 7: ACOT7 (137461946).
- Malonyl-CoA + Very-long-chain acyl-CoA => Very-long-chain 3-oxoacyl-CoA. Very-long-chain acyl-CoA + Malonyl-CoA <=> Very-long-chain 3-oxoacyl-CoA + CO2 + CoA (R10825, EC 2.3.1.199). Catalysed by elongation of very long chain fatty acids protein 5: ELOVL5 (137470386); elongation of very long chain fatty acids protein 4: ELOVL4 (137470482), 137474212; elongation of very long chain fatty acids protein 7: ELOVL7 (137465385).
- Very-long-chain (3R)-3-hydroxyacyl-CoA => Very-long-chain trans-2,3-dehydroacyl-CoA. Very-long-chain (3R)-3-hydroxyacyl-CoA <=> Very-long-chain trans-2,3-dehydroacyl-CoA + H2O (R10827, EC 4.2.1.134). Catalysed by very-long-chain (3R)-3-hydroxyacyl-CoA dehydratase: HACD4 (137464762), HACD2 (137476929), HACD3 (137481702), HACD1 (137486810).
- Very-long-chain trans-2,3-dehydroacyl-CoA => Long-chain acyl-CoA. Very-long-chain acyl-CoA + NADP+ <=> Very-long-chain trans-2,3-dehydroacyl-CoA + NADPH + H+ (R10828, EC 1.3.1.93). Catalysed by very-long-chain enoyl-CoA reductase: TECR (137466454), 137479370.
- Long-chain acyl-CoA => Long-chain fatty acid. Long-chain acyl-CoA + H2O <=> Long-chain fatty acid + CoA (R09450, EC 3.1.2.2). Catalysed by acyl-coenzyme A thioesterase 1/2/4: 137475730; acyl-coenzyme A thioesterase 7: ACOT7; acyl-coenzyme A thioesterase MBLAC2: MBLAC2 (137464406).

This pathway is Fatty acid elongation - Anomalospiza imberbis (cuckoo-finch).
KEGG pathway aib00062
Class: Metabolism > Lipid metabolism

## Modules complete in this genome
- Fatty acid elongation in mitochondria (M00085)
